One subsystem of KBase model GCF_000010645.1, a genome-scale metabolic model of Candidatus Azobacteroides pseudotrichonymphae genomovar. CFP2: 3 reactions and 3 genes.
The model file names no subsystems; reactions are grouped by the subsystem or pathway that their identifiers have in BiGG, VMH, KEGG or MetaCyc, so a group may be only a fragment of its pathway.

1. D-Fructose 1-phosphate D-glyceraldehyde-3-phosphate-lyase, EC 4.1.2.13
   D-fructose-1-phosphate <=> Glycerone-phosphate + D-Glyceraldehyde  (cytosol)
   Genes: CFPG_RS00995

2. D-Mannose 6-phosphate 1,6-phosphomutase, EC 5.4.2.8
   D-mannose-6-phosphate <=> D-Mannose1-phosphate  (cytosol)
   Genes: CFPG_RS01075

3. GDP:D-mannose-1-phosphate guanylyltransferase, EC 2.7.7.22
   GDP + D-Mannose1-phosphate <=> Phosphate + GDP-mannose  (cytosol)
   Genes: CFPG_RS01920

Genes: CFPG_RS00995, CFPG_RS01920, CFPG_RS01075

Subsystem: Fructose and mannose metabolism